Wybutosine-tRNA(Phe) biosynthesis in Buteo japonicus

Class: tRNA modification. Proteins placed by automatic annotation (unreviewed entries).

Member: tRNA 4-demethylwyosine synthase (AdoMet-dependent) (EC 4.1.3.44). Genes: ENSBJAG00000003244.1 (A0A8B9ZAJ3)
  N(1)-methylguanosine(37) in tRNA(Phe) + pyruvate + S-adenosyl-L-methionine = 4-demethylwyosine(37) in tRNA(Phe) + 5'-deoxyadenosine + L-methionine + CO2 + H2O [RHEA:36347]
Member: tRNA(Phe) 7-[(3-amino-3-carboxypropyl)-4-demethylwyosine(37)-N(4)]-methyltransferase (EC 2.1.1.282). Genes: ENSBJAG00000014026.1 (A0A8C0BSL1)
  4-demethyl-7-[(3S)-3-amino-3-carboxypropyl]wyosine(37) in tRNA(Phe) + S-adenosyl-L-methionine = 7-[(3S)-3-amino-3-carboxypropyl]wyosine(37) in tRNA(Phe) + S-adenosyl-L-homocysteine + H(+) [RHEA:36635]
Member: tRNA(Phe) {7-[3-amino-3-(methoxycarbonyl)propyl]wyosine(37)-N}-methoxycarbonyltransferase (EC 2.3.1.231); tRNA(Phe) [7-(3-amino-3-carboxypropyl)wyosine(37)-O]-methyltransferase (EC 2.1.1.290). Genes: ENSBJAG00000009925.1 (A0A8C0BC04)
  7-[(3S)-(3-amino-3-methoxycarbonyl)propyl]wyosine(37) in tRNA(Phe) + S-adenosyl-L-methionine + CO2 = wybutosine(37) in tRNA(Phe) + S-adenosyl-L-homocysteine + 2 H(+) [RHEA:37119]
  7-[(3S)-3-amino-3-carboxypropyl]wyosine(37) in tRNA(Phe) + S-adenosyl-L-methionine = 7-[(3S)-(3-amino-3-methoxycarbonyl)propyl]wyosine(37) in tRNA(Phe) + S-adenosyl-L-homocysteine [RHEA:36903]
